Protein homeostasis > protein quality control > ER Quality Control (ERQC) machinery > BiP chaperone system
Spirodela polyrhiza, MapMan bin assignment (PLAZA 5.0)

Identifier: 19.1.1.2
Parent bin: Protein homeostasis > protein quality control > ER Quality Control (ERQC) machinery
Child terms with annotated genes: Protein homeostasis > protein quality control > ER Quality Control (ERQC) machinery > BiP chaperone system > ERdj3B-BiP-SDF2 chaperone complex (5); Protein homeostasis > protein quality control > ER Quality Control (ERQC) machinery > BiP chaperone system > co-chaperone (ERdj3a) (1); Protein homeostasis > protein quality control > ER Quality Control (ERQC) machinery > BiP chaperone system > co-chaperone (P58/ERdj6) (1); Protein homeostasis > protein quality control > ER Quality Control (ERQC) machinery > BiP chaperone system > co-chaperone (ERdj7) (1); Protein homeostasis > protein quality control > ER Quality Control (ERQC) machinery > BiP chaperone system > nucleotide exchange factor (Grp170) (1); Protein homeostasis > protein quality control > ER Quality Control (ERQC) machinery > BiP chaperone system > nucleotide exchange factor (Sil1) (3)

Protein homeostasis > protein quality control > ER Quality Control (ERQC) machinery > BiP chaperone system > ERdj3B-BiP-SDF2 chaperone complex (5):
- Spipo10G0015000
- Spipo8G0032600
- Spipo3G0026600
- Spipo0G0077500
- Spipo7G0019000

Protein homeostasis > protein quality control > ER Quality Control (ERQC) machinery > BiP chaperone system > co-chaperone (ERdj3a) (1):
Spipo29G0016900

Protein homeostasis > protein quality control > ER Quality Control (ERQC) machinery > BiP chaperone system > co-chaperone (P58/ERdj6) (1):
Spipo29G0018300

Protein homeostasis > protein quality control > ER Quality Control (ERQC) machinery > BiP chaperone system > co-chaperone (ERdj7) (1):
Spipo7G0013800

Protein homeostasis > protein quality control > ER Quality Control (ERQC) machinery > BiP chaperone system > nucleotide exchange factor (Grp170) (1):
- Spipo8G0023500

Protein homeostasis > protein quality control > ER Quality Control (ERQC) machinery > BiP chaperone system > nucleotide exchange factor (Sil1) (3):
- Spipo4G0028000
- Spipo13G0041700
- Spipo4G0027900
